Pathway: Styrene degradation - Halomonas aestuarii
KEGG pathway hsi00643
Organism: Halomonas aestuarii (Prokaryotes > Bacteria > other Gammaproteobacteria > Halomonas)
Projected from a reference pathway through KEGG orthologs, so not all of it need apply to this organism.
Class: Metabolism > Xenobiotics biodegradation and metabolism

Reactions:
* Acrylic acid => Propenoyl-CoA. Acetyl-CoA + Acrylic acid <=> Acetate + Propenoyl-CoA (R05509, EC 2.8.3.12). Catalysed by glutaconate CoA-transferase, subunit A: BOX17_05915; glutaconate CoA-transferase, subunit B: BOX17_05910.
* Lactoyl-CoA => (S)-Lactate. Lactoyl-CoA + Acetate <=> (S)-Lactate + Acetyl-CoA (R05508, EC 2.8.3.1). Catalysed by propionate CoA-transferase: BOX17_10795.
* Phenylacetonitrile => Phenylacetic acid. Phenylacetonitrile + 2 H2O <=> Phenylacetic acid + Ammonia (R07855, EC 3.5.5.1). Catalysed by nitrilase: BOX17_04230.
